Organism: Corynebacterium otitidis ATCC 51513. Proteins placed by automatic annotation (unreviewed entries).

Other members. Genes: pafA (HMPREF9719_00648, I7LC20), pup (HMPREF9719_00649, K0YSA1)

Pathway: proteasomal Pup-dependent pathway (protein degradation) in Corynebacterium otitidis ATCC 51513.
